Hydrogen sulfide biosynthesis in Brucella oryzae

Class: Sulfur metabolism. Proteins placed by automatic annotation (unreviewed entries).

Sub-pathway: sulfite from sulfate
Step 1 of 3: sulfate adenylyltransferase (EC 2.7.7.4). Genes: cysD (C3731_18325, A0A2S7IVT7)
  sulfate + ATP + H(+) = adenosine 5'-phosphosulfate + diphosphate [RHEA:18133]
Step 1 of 3: sulfate adenylyltransferase (EC 2.7.7.4); adenylyl-sulfate kinase (EC 2.7.1.25). Genes: cysN (C3731_18320, A0A2S7IVK8)
  sulfate + ATP + H(+) = adenosine 5'-phosphosulfate + diphosphate [RHEA:18133]
  adenosine 5'-phosphosulfate + ATP = 3'-phosphoadenylyl sulfate + ADP + H(+) [RHEA:24152]
